# Degradation of flavonoids - Caulobacter henricii
KEGG pathway chq00946
Organism: Caulobacter henricii (Prokaryotes > Bacteria > Alphaproteobacteria > Caulobacter)
Derived from the reference map by orthology, which does not show that the pathway is active here.
Class: Metabolism > Biosynthesis of other secondary metabolites

Reactions
* Daidzin => Daidzein. Daidzin + H2O <=> Daidzein + beta-D-Glucose (R13051, EC 3.2.1.21). Catalysed by beta-glucosidase: AQ619_04910, AQ619_11570, AQ619_12835, AQ619_03760; beta-glucosidase: AQ619_11990.
* Genistin => Genistein. Genistin + H2O <=> Genistein + beta-D-Glucose (R13052, EC 3.2.1.21). Catalysed by beta-glucosidase: AQ619_04910, AQ619_11570, AQ619_12835, AQ619_03760; beta-glucosidase: AQ619_11990.
* Isoquercitrin => Quercetin. Isoquercitrin + H2O <=> Quercetin + beta-D-Glucose (R13065, EC 3.2.1.21). Catalysed by beta-glucosidase: AQ619_04910, AQ619_11570, AQ619_12835, AQ619_03760; beta-glucosidase: AQ619_11990.
* Naringenin 7-O-beta-D-glucoside => Naringenin. Naringenin 7-O-beta-D-glucoside + H2O <=> Naringenin + beta-D-Glucose (R13081, EC 3.2.1.21). Catalysed by beta-glucosidase: AQ619_04910, AQ619_11570, AQ619_12835, AQ619_03760; beta-glucosidase: AQ619_11990.
